Pathway: Arginine biosynthesis - Streptomyces viridifaciens
KEGG pathway svr00220
Organism: Streptomyces viridifaciens (Prokaryotes > Bacteria > Actinomycetota > Streptomyces)
Derived from the reference map by orthology, which does not show that the pathway is active here.
Class: Metabolism > Amino acid metabolism

## Ornithine-ammonia cycle (module M00978, complete in this genome)
1) Ammonia => L-Glutamine. ATP + L-Glutamate + Ammonia <=> ADP + Orthophosphate + L-Glutamine (R00253, EC 6.3.1.2). Catalysed by glutamine synthetase: CP971_08915, CP971_09085, glnA (CP971_24035), glnA (CP971_24140), CP971_26715.
2) L-Glutamine => Carbamoyl phosphate. 2 ATP + L-Glutamine + HCO3- + H2O <=> 2 ADP + Orthophosphate + L-Glutamate + Carbamoyl phosphate (R00575, EC 6.3.5.5). Catalysed by carbamoyl-phosphate synthase large subunit: CP971_05420, CP971_27350; carbamoyl-phosphate synthase small subunit: CP971_27345.
3) Carbamoyl phosphate => L-Citrulline. Carbamoyl phosphate + L-Ornithine <=> Orthophosphate + L-Citrulline (R01398, EC 2.1.3.3). Catalysed by ornithine carbamoyltransferase: argF (CP971_01295), argF (CP971_22420).
4) L-Citrulline => N-(L-Arginino)succinate. ATP + L-Citrulline + L-Aspartate <=> AMP + Diphosphate + N-(L-Arginino)succinate (R01954, EC 6.3.4.5). Catalysed by argininosuccinate synthase: CP971_01390, CP971_29605.
5) N-(L-Arginino)succinate => L-Arginine. N-(L-Arginino)succinate <=> Fumarate + L-Arginine (R01086, EC 4.3.2.1). Catalysed by argininosuccinate lyase: argH (CP971_26885), CP971_29430.
6) L-Arginine => CO2 + Ammonia. L-Arginine + 2 H2O <=> L-Ornithine + CO2 + 2 Ammonia (R13308, EC 3.5.3.27). Catalysed by arginine dihydrolase: CP971_02015, CP971_03115, CP971_09845, CP971_29685.

## Ornithine biosynthesis, glutamate => ornithine (module M00028, complete in this genome)
1) L-Glutamate => N-Acetyl-L-glutamate. Acetyl-CoA + L-Glutamate <=> CoA + N-Acetyl-L-glutamate (R00259, EC 2.3.1.1). Catalysed by amino-acid N-acetyltransferase: CP971_18670; glutamate N-acetyltransferase / amino-acid N-acetyltransferase: argJ (CP971_26865), argJ (CP971_31540), argJ (CP971_33665); N-acetylglutamate synthase: CP971_12840.
2) N-Acetyl-L-glutamate => N-Acetyl-L-glutamate 5-phosphate. ATP + N-Acetyl-L-glutamate <=> ADP + N-Acetyl-L-glutamate 5-phosphate (R02649, EC 2.7.2.8). Catalysed by acetylglutamate kinase: argB (CP971_26870).
3) N-Acetyl-L-glutamate 5-phosphate => N-Acetyl-L-glutamate 5-semialdehyde. N-Acetyl-L-glutamate 5-semialdehyde + Orthophosphate + NADP+ <=> N-Acetyl-L-glutamate 5-phosphate + NADPH + H+ (R03443, EC 1.2.1.38). Catalysed by N-acetyl-gamma-glutamyl-phosphate reductase: CP971_26860.
4) N-Acetyl-L-glutamate 5-semialdehyde => N-Acetylornithine. N-Acetylornithine + 2-Oxoglutarate <=> N-Acetyl-L-glutamate 5-semialdehyde + L-Glutamate (R02283, EC 2.6.1.11). Catalysed by acetylornithine/N-succinyldiaminopimelate aminotransferase: CP971_26875.
5) N-Acetylornithine <=> L-Ornithine. N-Acetylornithine + L-Glutamate <=> L-Ornithine + N-Acetyl-L-glutamate (R02282, EC 2.3.1.35). Catalysed by glutamate N-acetyltransferase / amino-acid N-acetyltransferase: argJ.

## Further reactions
* L-Glutamate <=> Ammonia. L-Glutamate + NAD+ + H2O <=> 2-Oxoglutarate + Ammonia + NADH + H+ (R00243, EC 1.4.1.2). Catalysed by glutamate dehydrogenase: CP971_20925.
* Ammonia <=> Carbamoyl phosphate. ATP + Ammonia + HCO3- <=> ADP + Carbamoyl phosphate + H2O (R00150, EC 2.7.2.2). Catalysed by carbamate kinase: CP971_01290.
* L-Glutamate <=> Ammonia. L-Glutamate + NADP+ + H2O <=> 2-Oxoglutarate + Ammonia + NADPH + H+ (R00248, EC 1.4.1.4). Catalysed by glutamate dehydrogenase (NADP+): CP971_05335.
* L-Arginine <=> L-Citrulline. L-Arginine + H2O <=> L-Citrulline + Ammonia (R00552, EC 3.5.3.6). Catalysed by arginine deiminase: CP971_01300.
* L-Arginine <=> L-Citrulline. 2 L-Arginine + 3 Reduced flavodoxin + 4 Oxygen <=> 2 L-Citrulline + 2 Nitric oxide + 3 Oxidized flavodoxin + 4 H2O (R11711, EC 1.14.14.47). Catalysed by nitric-oxide synthase, bacterial: CP971_05395, CP971_07990.
* L-Glutamine => Ammonia. L-Glutamine + H2O <=> L-Glutamate + Ammonia (R00256, EC 3.5.1.2, 6.3.5.5). Catalysed by glutaminase: CP971_03640; carbamoyl-phosphate synthase large subunit: CP971_05420, CP971_27350; carbamoyl-phosphate synthase small subunit: CP971_27345; phosphoribosylformylglycinamidine synthase subunit PurQ / glutaminase: purQ (CP971_16840).
* Urea => Ammonia + HCO3-. Urea + 2 H2O <=> HCO3- + 2 Ammonia (R13420, EC 3.5.1.5). Catalysed by urease subunit alpha: ureC (CP971_06970), CP971_25525; urease subunit beta: CP971_06975; urease subunit gamma: CP971_06985; urease subunit gamma/beta: CP971_25530.
* 2-Oxoglutarate => L-Glutamate. L-Alanine + 2-Oxoglutarate <=> Pyruvate + L-Glutamate (R00258, EC 2.6.1.2). Catalysed by alanine-synthesizing transaminase: CP971_13190, CP971_25735.
* 2-Oxoglutarate => L-Glutamate. L-Aspartate + 2-Oxoglutarate <=> Oxaloacetate + L-Glutamate (R00355, EC 2.6.1.1). Catalysed by aspartate aminotransferase: CP971_19445.

## Modules complete in this genome
* Ornithine biosynthesis, glutamate => ornithine (M00028)
* Arginine biosynthesis, ornithine => arginine (M00844)
* Ornithine-ammonia cycle (M00978)
